Na+-translocating NADH dehydrogenase in Thalassotalea crassostreae LPB0090

Genome GCF_001831495.1 (Gammaproteobacteria); 7 of 7 orthologous groups present.

- NqrA, Na+-transporting NADH:ubiquinone oxidoreductase, subunit NqrA (COG1726; EC 7.2.1.1): LT090_RS04115 (WP_068546065.1, 444 aa)
- NqrB, Na+-transporting NADH:ubiquinone oxidoreductase, subunit NqrB (COG1805; EC 7.2.1.1): LT090_RS04120 (WP_068546064.1, 399 aa)
- NqrC, Na+-transporting NADH:ubiquinone oxidoreductase, subunit NqrC (COG2869; EC 7.2.1.1): LT090_RS04125 (WP_068546063.1, 257 aa)
- NqrD, Na+-transporting NADH:ubiquinone oxidoreductase, subunit NqrD (COG1347; EC 7.2.1.1): LT090_RS04130 (WP_068546062.1, 208 aa)
- NqrE, Na+-transporting NADH:ubiquinone oxidoreductase, subunit NqrE (COG2209; EC 7.2.1.1): LT090_RS04135 (WP_068546061.1, 207 aa)
- NqrF, Na+-transporting NADH:ubiquinone oxidoreductase, subunit NqrF (COG2871; EC 7.2.1.1): LT090_RS04140 (WP_068546060.1, 408 aa)
- NqrM, Na+-NQR maturation protein NqrM (COG2991): LT090_RS12950 (WP_068547180.1, 73 aa)
